Organism: Cucumis sativus
Source: PlantRegMap
Method: promoter scan with the factor's binding motif, no further support

Genes with the motif in their promoter (227):
Cucsa.089450, Cucsa.265870, Cucsa.353180, Cucsa.168250, Cucsa.175890, Cucsa.126560, Cucsa.090350, Cucsa.333890, Cucsa.046730, Cucsa.103450, Cucsa.103170, Cucsa.303740, Cucsa.364290, Cucsa.184630, Cucsa.113570, Cucsa.258760, Cucsa.228800, Cucsa.319860, Cucsa.327750, Cucsa.189440, Cucsa.176420, Cucsa.122010, Cucsa.077190, Cucsa.302780, Cucsa.308380,
Cucsa.149240, Cucsa.092400, Cucsa.055300, Cucsa.192680, Cucsa.237200, Cucsa.126320, Cucsa.332360, Cucsa.032600, Cucsa.157240, Cucsa.098570, Cucsa.086060, Cucsa.112000, Cucsa.258520, Cucsa.197120, Cucsa.140650, Cucsa.283980, Cucsa.090380, Cucsa.244220, Cucsa.107260, Cucsa.065620, Cucsa.347310, Cucsa.251210, Cucsa.096670, Cucsa.359710, Cucsa.253390,
Cucsa.259330, Cucsa.116650, Cucsa.106940, Cucsa.395960, Cucsa.220000, Cucsa.383220, Cucsa.289460, Cucsa.052700, Cucsa.396130, Cucsa.011290, Cucsa.221780, Cucsa.321690, Cucsa.198530, Cucsa.337400, Cucsa.177170, Cucsa.256130, Cucsa.349550, Cucsa.307780, Cucsa.124320, Cucsa.108740, Cucsa.018350, Cucsa.061970, Cucsa.018060, Cucsa.143720, Cucsa.381820,
Cucsa.241960, Cucsa.178420, Cucsa.212560, Cucsa.035240, Cucsa.281190, Cucsa.256580, Cucsa.058200, Cucsa.303780, Cucsa.255270, Cucsa.044630, Cucsa.236990, Cucsa.219990, Cucsa.042700, Cucsa.256540, Cucsa.091500, Cucsa.202030, Cucsa.202990, Cucsa.284660, Cucsa.360600, Cucsa.004630, Cucsa.340570, Cucsa.065680, Cucsa.104480, Cucsa.392160, Cucsa.132430,
Cucsa.330080, Cucsa.078820, Cucsa.097740, Cucsa.342430, Cucsa.164720, Cucsa.113560, Cucsa.364590, Cucsa.053370, Cucsa.328650, Cucsa.381800, Cucsa.089800, Cucsa.183410, Cucsa.142740, Cucsa.251270, Cucsa.284080, Cucsa.092460, Cucsa.149500, Cucsa.378560, Cucsa.089980, Cucsa.383280, Cucsa.175690, Cucsa.252790, Cucsa.300500, Cucsa.241600, Cucsa.211800,
Cucsa.365730, Cucsa.068320, Cucsa.177360, Cucsa.011090, Cucsa.058570, Cucsa.068360, Cucsa.166750, Cucsa.395710, Cucsa.398190, Cucsa.025420, Cucsa.241740, Cucsa.042290, Cucsa.201300, Cucsa.389230, Cucsa.271960, Cucsa.084840, Cucsa.109130, Cucsa.271110, Cucsa.136570, Cucsa.312390, Cucsa.041760, Cucsa.087670, Cucsa.321570, Cucsa.182000, Cucsa.359640,
Cucsa.072860, Cucsa.282860, Cucsa.180980, Cucsa.271690, Cucsa.040350, Cucsa.331900, Cucsa.044870, Cucsa.147710, Cucsa.263180, Cucsa.356770, Cucsa.326070, Cucsa.303440, Cucsa.112590, Cucsa.394060, Cucsa.106740, Cucsa.303590, Cucsa.121690, Cucsa.038020, Cucsa.102490, Cucsa.370350, Cucsa.197040, Cucsa.129060, Cucsa.138700, Cucsa.253190, Cucsa.162900,
Cucsa.012790, Cucsa.201290, Cucsa.352450, Cucsa.143810, Cucsa.118780, Cucsa.152080, Cucsa.184800, Cucsa.011170, Cucsa.388290, Cucsa.139800, Cucsa.007840, Cucsa.037160, Cucsa.358540, Cucsa.338170, Cucsa.233380, Cucsa.256420, Cucsa.274690, Cucsa.123330, Cucsa.043330, Cucsa.165120, Cucsa.159840, Cucsa.128200, Cucsa.395180, Cucsa.121950, Cucsa.281510,
Cucsa.116870, Cucsa.198930, Cucsa.247050, Cucsa.278970, Cucsa.253630, Cucsa.165870, Cucsa.395760, Cucsa.153410, Cucsa.086930, Cucsa.123210, Cucsa.258320, Cucsa.175600, Cucsa.120680, Cucsa.023970, Cucsa.326660, Cucsa.356330, Cucsa.254000, Cucsa.238320, Cucsa.044490, Cucsa.256560, Cucsa.239740, Cucsa.116740, Cucsa.231990, Cucsa.058670, Cucsa.128080,
Cucsa.349720, Cucsa.197100

Regulon: Cucsa.152170 targets
